A KEGG organism pathway
Organism: Xanthomonas albilineans (Prokaryotes > Bacteria > other Gammaproteobacteria > Xanthomonas)
The steps and any description are KEGG's general ones. This genome's genes are matched to them by orthology.

Reaction sequence 1 (genes listed for only part of it):
(1) GTP => Formamidopyrimidine nucleoside triphosphate. GTP + H2O <=> Formamidopyrimidine nucleoside triphosphate (R00428, EC 3.5.4.16). Catalysed by GTP cyclohydrolase IA: folE (XALC_3129); GTP cyclohydrolase IB: XALC_1200.
(2) Formamidopyrimidine nucleoside triphosphate => 2,5-Diaminopyrimidine nucleoside triphosphate. Formamidopyrimidine nucleoside triphosphate + H2O <=> 2,5-Diaminopyrimidine nucleoside triphosphate + Formate (R05046, EC 3.5.4.16). Catalysed by GTP cyclohydrolase IA: folE; GTP cyclohydrolase IB: XALC_1200.
(3) 2,5-Diaminopyrimidine nucleoside triphosphate <=> 2,5-Diamino-6-(5'-triphosphoryl-3',4'-trihydroxy-2'-oxopentyl)-amino-4-oxopyrimidine (R05048, EC 3.5.4.16). Catalysed by GTP cyclohydrolase IA: folE; GTP cyclohydrolase IB: XALC_1200.
(4) 2,5-Diamino-6-(5'-triphosphoryl-3',4'-trihydroxy-2'-oxopentyl)-amino-4-oxopyrimidine => 7,8-Dihydroneopterin 3'-triphosphate. 7,8-Dihydroneopterin 3'-triphosphate + H2O <=> 2,5-Diamino-6-(5'-triphosphoryl-3',4'-trihydroxy-2'-oxopentyl)-amino-4-oxopyrimidine (R04639, EC 3.5.4.16). Catalysed by GTP cyclohydrolase IA: folE; GTP cyclohydrolase IB: XALC_1200.
(5) 7,8-Dihydroneopterin 3'-triphosphate => Dihydroneopterin phosphate. Reaction R04638. No gene is listed for this step.
(6) Dihydroneopterin phosphate => 7,8-Dihydroneopterin. Reaction R04621. No gene is listed for this step.
- Alternative to steps 5-6: 7,8-Dihydroneopterin 3'-triphosphate => 7,8-Dihydroneopterin. 7,8-Dihydroneopterin 3'-triphosphate + 3 H2O <=> 7,8-Dihydroneopterin + 3 Orthophosphate (R04620, EC 3.1.3.1). Catalysed by alkaline phosphatase D: phoD (XALC_0102).
(7) 7,8-Dihydroneopterin => 6-(Hydroxymethyl)-7,8-dihydropterin. 7,8-Dihydroneopterin <=> Glycolaldehyde + 6-(Hydroxymethyl)-7,8-dihydropterin (R03504, EC 4.1.2.25). Catalysed by 7,8-dihydroneopterin aldolase/epimerase/oxygenase: folB (XALC_0418).
(8) 6-(Hydroxymethyl)-7,8-dihydropterin => 6-Hydroxymethyl-7,8-dihydropterin diphosphate. ATP + 6-(Hydroxymethyl)-7,8-dihydropterin <=> AMP + 6-Hydroxymethyl-7,8-dihydropterin diphosphate (R03503, EC 2.7.6.3). Catalysed by 2-amino-4-hydroxy-6-hydroxymethyldihydropteridine diphosphokinase: folK (XALC_1204), folK (XALC_0832).
(9) From the product of step 7: 6-(Hydroxymethyl)-7,8-dihydropterin => Dihydropteroate. 6-(Hydroxymethyl)-7,8-dihydropterin + 4-Aminobenzoate <=> Dihydropteroate + H2O (R03066, EC 2.5.1.15). Catalysed by dihydropteroate synthase: folP (XALC_1165).
(10) From the product of step 8: 6-Hydroxymethyl-7,8-dihydropterin diphosphate => Dihydropteroate. 6-Hydroxymethyl-7,8-dihydropterin diphosphate + 4-Aminobenzoate <=> Diphosphate + Dihydropteroate (R03067, EC 2.5.1.15). Catalysed by dihydropteroate synthase: folP.
(11) Dihydropteroate => Dihydrofolate. ATP + Dihydropteroate + L-Glutamate <=> ADP + Orthophosphate + Dihydrofolate (R02237, EC 6.3.2.12, 6.3.2.17). Catalysed by dihydrofolate synthase / folylpolyglutamate synthase: folC (XALC_0564).
(12) Dihydrofolate <=> Tetrahydrofolate. Tetrahydrofolate + NAD+ <=> Dihydrofolate + NADH + H+ (R00936, EC 1.5.1.3). Catalysed by dihydrofolate reductase: XALC_2767. Alternatively: Tetrahydrofolate + NADP+ <=> Dihydrofolate + NADPH + H+ (R00939, EC 1.5.1.3). Catalysed by dihydrofolate reductase: XALC_2767.

Reaction sequence 2:
(1) GTP => Formamidopyrimidine nucleoside triphosphate. Reaction R00428 (folE, XALC_1200), as in step 1 of reaction sequence 1.
(2) Formamidopyrimidine nucleoside triphosphate => 2,5-Diaminopyrimidine nucleoside triphosphate. Reaction R05046 (folE, XALC_1200), as in step 2 of reaction sequence 1.
(3) 2,5-Diaminopyrimidine nucleoside triphosphate => 2,5-Diamino-6-(5'-triphosphoryl-3',4'-trihydroxy-2'-oxopentyl)-amino-4-oxopyrimidine. Reaction R05048 (folE, XALC_1200), as in step 3 of reaction sequence 1.
(4) 2,5-Diamino-6-(5'-triphosphoryl-3',4'-trihydroxy-2'-oxopentyl)-amino-4-oxopyrimidine => 7,8-Dihydroneopterin 3'-triphosphate. Reaction R04639 (folE, XALC_1200), as in step 4 of reaction sequence 1.
(5) 7,8-Dihydroneopterin 3'-triphosphate => 6-Carboxy-5,6,7,8-tetrahydropterin. 7,8-Dihydroneopterin 3'-triphosphate + H2O <=> 6-Carboxy-5,6,7,8-tetrahydropterin + Acetaldehyde + Triphosphate (R09959, EC 4.1.2.50). Catalysed by 6-pyruvoyltetrahydropterin/6-carboxytetrahydropterin synthase: ptpS (XALC_2721).
(6) 6-Carboxy-5,6,7,8-tetrahydropterin => 7-Carboxy-7-carbaguanine. 6-Carboxy-5,6,7,8-tetrahydropterin <=> 7-Carboxy-7-carbaguanine + Ammonia (R10002, EC 4.3.99.3). Catalysed by 7-carboxy-7-deazaguanine synthase: NrdG (XALC_2420).
(7) 7-Carboxy-7-carbaguanine => 7-Cyano-7-carbaguanine. 2 ATP + Ammonia + 7-Carboxy-7-carbaguanine <=> 2 AMP + 2 Diphosphate + 7-Cyano-7-carbaguanine (R09978, EC 6.3.4.20). Catalysed by 7-cyano-7-deazaguanine synthase: exsB (XALC_2419).
(8) 7-Cyano-7-carbaguanine => 7-Aminomethyl-7-carbaguanine. 7-Aminomethyl-7-carbaguanine + 2 NADP+ <=> 7-Cyano-7-carbaguanine + 2 NADPH + 2 H+ (R07605, EC 1.7.1.13). Catalysed by 7-cyano-7-deazaguanine reductase: XALC_2732.

Reaction sequence 3:
(1) GTP => (8S)-3',8-Cyclo-7,8-dihydroguanosine 5'-triphosphate. GTP + S-Adenosyl-L-methionine + Reduced acceptor <=> (8S)-3',8-Cyclo-7,8-dihydroguanosine 5'-triphosphate + 5'-Deoxyadenosine + L-Methionine + Acceptor (R09394, EC 4.1.99.22). Catalysed by GTP 3',8-cyclase: moaA (XALC_0606).
(2) (8S)-3',8-Cyclo-7,8-dihydroguanosine 5'-triphosphate => Precursor Z. (8S)-3',8-Cyclo-7,8-dihydroguanosine 5'-triphosphate + H2O <=> Precursor Z + Diphosphate (R11372, EC 4.6.1.17). Catalysed by cyclic pyranopterin monophosphate synthase: moaC (XALC_0608).
(3) Precursor Z => Molybdopterin. Precursor Z + 2 Thiocarboxy-[sulfur-carrier protein] <=> Molybdopterin + 2 Sulfur-carrier protein (R09395, EC 2.8.1.12). Catalysed by molybdopterin synthase catalytic subunit: moaE (XALC_0610).
(4) Molybdopterin => Adenylated molybdopterin. ATP + Molybdopterin <=> Diphosphate + Adenylated molybdopterin (R09726, EC 2.7.7.75). Catalysed by molybdopterin adenylyltransferase: moaB (XALC_0483).
(5) Adenylated molybdopterin => Molybdoenzyme molybdenum cofactor. Adenylated molybdopterin + Molybdate <=> Molybdoenzyme molybdenum cofactor + AMP + H2O (R09735, EC 2.10.1.1). Catalysed by molybdopterin molybdotransferase: moeA (XALC_1584).

Further reactions:
- GTP => 2,5-Diamino-6-(5-phospho-D-ribosylamino)pyrimidin-4(3H)-one. GTP + 4 H2O <=> Formate + 2,5-Diamino-6-(5-phospho-D-ribosylamino)pyrimidin-4(3H)-one + 2 Orthophosphate (R00425, EC 3.5.4.25). Catalysed by GTP cyclohydrolase II: RibA (XALC_2850); 3,4-dihydroxy 2-butanone 4-phosphate synthase / GTP cyclohydrolase II: RibB (XALC_2838).
- 7,8-Dihydroneopterin 3'-triphosphate => 6-Pyruvoyltetrahydropterin. 7,8-Dihydroneopterin 3'-triphosphate <=> 6-Pyruvoyltetrahydropterin + Triphosphate (R04286, EC 4.2.3.12). Catalysed by 6-pyruvoyltetrahydropterin/6-carboxytetrahydropterin synthase: ptpS.
- 7,8-Dihydroneopterin => 7,8-Dihydroxanthopterin. 7,8-Dihydroneopterin + Oxygen <=> 7,8-Dihydroxanthopterin + Formate + Glycolaldehyde (R11037, EC 1.13.11.81). Catalysed by 7,8-dihydroneopterin aldolase/epimerase/oxygenase: folB.
- 7,8-Dihydroneopterin <=> 7,8-Dihydromonapterin (R11073, EC 5.1.99.8). Catalysed by 7,8-dihydroneopterin aldolase/epimerase/oxygenase: folB.
- Dihydrofolate <=> Folate. Dihydrofolate + NAD+ <=> Folate + NADH + H+ (R02235, EC 1.5.1.3). Catalysed by dihydrofolate reductase: XALC_2767.
- Folate => Tetrahydrofolate. Tetrahydrofolate + 2 NAD+ <=> Folate + 2 NADH + 2 H+ (R00937, EC 1.5.1.3). Catalysed by dihydrofolate reductase: XALC_2767.
- Tetrahydrofolate <=> THF-L-glutamate. ATP + Tetrahydrofolate + L-Glutamate <=> ADP + Orthophosphate + THF-L-glutamate (R00942, EC 6.3.2.17). Catalysed by dihydrofolate synthase / folylpolyglutamate synthase: folC.
- Folate => Tetrahydrofolate. Tetrahydrofolate + 2 NADP+ <=> Folate + 2 NADPH + 2 H+ (R00940, EC 1.5.1.3). Catalysed by dihydrofolate reductase: XALC_2767.
- Dihydrofolate <=> Folate. Dihydrofolate + NADP+ <=> Folate + NADPH + H+ (R02236, EC 1.5.1.3). Catalysed by dihydrofolate reductase: XALC_2767.
- Tetrahydrobiopterin => 4a-Hydroxytetrahydrobiopterin. L-Phenylalanine + Tetrahydrobiopterin + Oxygen <=> L-Tyrosine + 4a-Hydroxytetrahydrobiopterin (R07211, EC 1.14.16.1). Catalysed by phenylalanine-4-hydroxylase: phhA (XALC_0054).
- 4a-Hydroxytetrahydrobiopterin => Dihydrobiopterin. 4a-Hydroxytetrahydrobiopterin <=> Dihydrobiopterin + H2O (R04734, EC 4.2.1.96). Catalysed by 4a-hydroxytetrahydrobiopterin dehydratase: phhB (XALC_1613).
- 7,8-Dihydrobiopterin => Tetrahydrobiopterin. Tetrahydrobiopterin + NADP+ <=> 7,8-Dihydrobiopterin + NADPH + H+ (R11765, EC 1.5.1.3, 1.5.1.33). Catalysed by dihydrofolate reductase: XALC_2767; pteridine reductase: XALC_0833.
- Molybdoenzyme molybdenum cofactor => Guanylyl molybdenum cofactor. Molybdoenzyme molybdenum cofactor + GTP <=> Guanylyl molybdenum cofactor + Diphosphate (R11581, EC 2.7.7.77). Catalysed by molybdenum cofactor guanylyltransferase: mobA (XALC_1585).
- Chorismate => 4-Amino-4-deoxychorismate. Chorismate + L-Glutamine <=> 4-Amino-4-deoxychorismate + L-Glutamate (R01716, EC 2.6.1.85). Catalysed by para-aminobenzoate synthetase: albXVII (XALC_1519).
- Biopterin => Tetrahydrobiopterin. Tetrahydrobiopterin + 2 NADP+ <=> Biopterin + 2 NADPH + 2 H+ (R01812, EC 1.5.1.33). Catalysed by pteridine reductase: XALC_0833.
- Biopterin => 7,8-Dihydrobiopterin. 7,8-Dihydrobiopterin + NADP+ <=> Biopterin + NADPH + H+ (R12644, EC 1.5.1.33). Catalysed by pteridine reductase: XALC_0833.
- Chorismate => 4-Amino-4-deoxychorismate. Chorismate + 2 L-Glutamine + H2O <=> 4-Amino-4-deoxychorismate + 2 L-Glutamate + Ammonia (R12939, EC 2.6.1.123). Catalysed by 4-amino-4-deoxychorismate synthase (2-amino-4-deoxychorismate-forming) component I: XALC_0629.
- THF-polyglutamate <=> THF-polyglutamate. ATP + THF-polyglutamate(n) + L-Glutamate <=> ADP + Orthophosphate + THF-polyglutamate(n+1) (R04241, EC 6.3.2.17). Catalysed by dihydrofolate synthase / folylpolyglutamate synthase: folC.

Name of this pathway: Folate biosynthesis - Xanthomonas albilineans
KEGG pathway xal00790
Class: Metabolism > Metabolism of cofactors and vitamins

Modules complete in this genome:
- Tetrahydrofolate biosynthesis, GTP => THF (M00126)
- Molybdenum cofactor biosynthesis, GTP => molybdenum cofactor (M00880)
- PreQ1 biosynthesis, GTP => 7-Aminomethyl-7-deazaguanine (M00988)
